A KEGG organism pathway
Organism: Mycolicibacterium flavescens (Prokaryotes > Bacteria > Actinomycetota > Mycolicibacterium)
The steps and any description are KEGG's general ones. This genome's genes are matched to them by orthology.

Reaction sequence 1
(1) D-Fructose 6-phosphate <=> D-Mannose 6-phosphate. D-Mannose 6-phosphate <=> D-Fructose 6-phosphate (R00772, EC 5.3.1.8). Catalysed by mannose-6-phosphate isomerase: manA (NCTC10271_03857).
(2) D-Mannose 6-phosphate <=> D-Mannose 1-phosphate (R01818, EC 5.4.2.8). Catalysed by phosphomannomutase: algC (NCTC10271_03859), NCTC10271_03928.
(3) D-Mannose 1-phosphate => GDP-mannose. GTP + D-Mannose 1-phosphate <=> Diphosphate + GDP-mannose (R00885, EC 2.7.7.13). Catalysed by mannose-1-phosphate guanylyltransferase: glgC_2 (NCTC10271_03866).

Further reactions
D-Fructose => D-Fructose 6-phosphate. ATP + D-Fructose <=> ADP + D-Fructose 6-phosphate (R00760, EC 2.7.1.4). Catalysed by fructokinase: iolC (NCTC10271_00852).
D-Fructose 6-phosphate => D-Fructose 1,6-bisphosphate. ATP + D-Fructose 6-phosphate <=> ADP + D-Fructose 1,6-bisphosphate (R00756, EC 2.7.1.11). Catalysed by ATP-dependent phosphofructokinase / diphosphate-dependent phosphofructokinase: pfkA_1 (NCTC10271_03437).
D-Fructose 1,6-bisphosphate => D-Fructose 6-phosphate. D-Fructose 1,6-bisphosphate + H2O <=> D-Fructose 6-phosphate + Orthophosphate (R00762, EC 3.1.3.11). Catalysed by fructose-1,6-bisphosphatase II: glpX (NCTC10271_01096).
D-Fructose 6-phosphate <=> D-Fructose 1,6-bisphosphate. Diphosphate + D-Fructose 6-phosphate <=> Orthophosphate + D-Fructose 1,6-bisphosphate (R00764, EC 2.7.1.90). Catalysed by ATP-dependent phosphofructokinase / diphosphate-dependent phosphofructokinase: pfkA_1.
D-Fructose 1,6-bisphosphate <=> D-Glyceraldehyde 3-phosphate. D-Fructose 1,6-bisphosphate <=> Glycerone phosphate + D-Glyceraldehyde 3-phosphate (R01068, EC 4.1.2.13). Catalysed by fructose-bisphosphate aldolase, class I: fda (NCTC10271_02703); fructose-bisphosphate aldolase, class II: fba (NCTC10271_04639).
D-Glyceraldehyde 3-phosphate <=> Glycerone phosphate (R01015, EC 5.3.1.1). Catalysed by triosephosphate isomerase (TIM): tpiA (NCTC10271_02862).
D-Fructose 1-phosphate <=> Glycerone phosphate + D-Glyceraldehyde (R02568, EC 4.1.2.13). Catalysed by fructose-bisphosphate aldolase, class I: fda; fructose-bisphosphate aldolase, class II: fba.
D-Fructose 1-phosphate => D-Fructose 1,6-bisphosphate. ATP + D-Fructose 1-phosphate <=> ADP + D-Fructose 1,6-bisphosphate (R13203, EC 2.7.1.56). Catalysed by 1-phosphofructokinase: lacC (NCTC10271_05107).
D-Sorbitol <=> D-Fructose. D-Sorbitol + NAD+ <=> D-Fructose + NADH + H+ (R00875, EC 1.1.1.14). Catalysed by L-iditol 2-dehydrogenase: gutB_2 (NCTC10271_00854).
D-Allose 6-phosphate <=> D-Allulose 6-phosphate (R09030, EC 5.3.1.6). Catalysed by ribose 5-phosphate isomerase B: rpiB (NCTC10271_01667).
Mannitol <=> D-Fructose. Mannitol + NAD+ <=> D-Fructose + NADH + H+ (R00868, EC 1.1.1.67). Catalysed by mannitol 2-dehydrogenase: mtlK (NCTC10271_00853).

Name of this pathway: Fructose and mannose metabolism - Mycolicibacterium flavescens
KEGG pathway mflv00051
Class: Metabolism > Carbohydrate metabolism

Modules complete in this genome
GDP-Man biosynthesis, Fru-6P => GDP-Man (M01000)
